# Hedgehog signaling pathway - fly - Lucilia cuprina (Australian sheep blowfly)
KEGG pathway lcq04341
Organism: Lucilia cuprina (Australian sheep blowfly) (Eukaryotes > Animals > Insects > Diptera)
Derived from the reference map by orthology, which does not show that the pathway is active here.
Only part of this genome's gene assignments is listed here.
Class: Environmental Information Processing > Signal transduction

Hedgehog (Hh) signaling plays essential roles in embryonic development and adult tissue homeostasis. It is first elucidated by genetic studies in Drosophila and the core of the Hh signaling pathway is conserved in evolution. The Hh signaling components include an important complex composed of Cos2, Fu, SuFu and Ci. In the absence of Hh, Ptc inhibits Smo and the complex promotes the formation of the Ci's repressor form CiR. In the presentation of Hh, binding Hh to Ptc relieves Smo repression, which results in Ci's activation and then the increased transcription of Hh target genes in the nucleus.

## Interactions and regulation (reference wiring, genes placed by orthology)
Key: -> activation, -| inhibition, => induced expression, =| repressed expression, --- binding, -+- dissociation, ..> indirect effect, -/- lost interaction, ... state change.
ptc -| smo
hh --- boi
hh -> ptc (binding/association)
boi --- ptc
Su(fu) --- ci
cos --- ci; fu; Pka-C1; CkIalpha/dco/111686838 [CSNK1G]; 111682297 [GSK3B]
111682297 [GSK3B] -> ci (phosphorylation)
CkIalpha/dco/111686838 [CSNK1G] -> ci (phosphorylation)
Pka-C1 -> ci (phosphorylation)
111682517 [SMURF] -> ptc
fu -| Su(fu)
fu -> cos; ci (phosphorylation)
Su(fu) -| ci
cos --- smo
CkIalpha/dco/111686838 [CSNK1G] -> smo (phosphorylation)
Pka-C1 -> smo (phosphorylation)
Gprk2 -> smo (phosphorylation)
The complex of slmb + Cul1 + SkpA + Roc1a/111688763 [RBX1] ubiquitinates ci
ci =| ptc; dpp; 111685847 [EN]
Cul3 ubiquitinates ci
ci => ptc; dpp; 111685847 [EN]

## Genes
111682297: cyclin-dependent kinase 11A [K03083; EC 2.7.11.26]
SkpA (111679592): S-phase kinase-associated protein 1 [K03094]
Cul1 (111682503): cullin homolog 1 [K03347]
slmb (111686993): F-box and WD-40 domain protein 1/11 [K03362]
Roc1a (111684342): RING-box protein 1A [K03868; EC 2.3.2.32]
111688763: RING-box protein 1A-like [K03868; EC 2.3.2.32]
Cul3 (111685833): cullin-3-B isoform X2 [K03869]
Pka-C1 (111680287): cAMP-dependent protein kinase catalytic subunit 1 [K04345; EC 2.7.11.11]
dpp (111679334): bone morphogenetic protein 4 [K04662]
111682517: E3 ubiquitin-protein ligase Smurf1-like [K04678; EC 2.3.2.26]
hh (111676057): hedgehog [K06224]
ptc (111683638): patched 1 [K06225]
smo (111679610): smoothened [K06226]
cos (111688943): costal 2 [K06227]
fu (111674788): LOW QUALITY PROTEIN: serine/threonine-protein kinase fused [K06228; EC 2.7.11.1]
Su(fu) (111682602): suppressor of fused [K06229]
Gprk2 (111682859): G protein-coupled receptor kinase 2 isoform X1 [K08291; EC 2.7.11.16]
CkIalpha (111690797): casein kinase I [K08957; EC 2.7.11.1]
111686838: casein kinase I [K08958; EC 2.7.11.1]
dco (111681558): discs overgrown protein kinase [K08960; EC 2.7.11.1]
111685847: homeobox protein engrailed [K09319]
ci (111683435): transcriptional activator cubitus interruptus [K16799]
boi (111677148): brother of ihog [K20245]
rasp (111684044): protein-cysteine N-palmitoyltransferase HHAT [K24678; EC 2.3.1.-]
disp (111690523): protein dispatched 1 [K24680]
